MapMan bin: Cytoskeleton organisation > microfilament network > actin-membrane compartment interaction > NET-type actin-membrane nexus protein families > actin-binding protein (NET3)
Species: Eragrostis curvula
Database: MapMan bin assignment (PLAZA 5.0)
Identifier: 20.2.5.1.3
Parent bin: Cytoskeleton organisation > microfilament network > actin-membrane compartment interaction > NET-type actin-membrane nexus protein families

Genes assigned to this bin (2):
- EJB05_10662
- EJB05_56714
